Pathway: Amino sugar and nucleotide sugar metabolism - Xanthomonas dyei
KEGG pathway xdy00520
Organism: Xanthomonas dyei (Prokaryotes > Bacteria > other Gammaproteobacteria > Xanthomonas)
Genes are placed on KEGG's reference pathway by orthology. The organism may not use every step.
Class: Metabolism > Glycan biosynthesis and metabolism

[UDP-MurNAc biosynthesis, Fru-6P => UDP-MurNAc (module M00995, complete in this genome)]
1) D-Fructose 6-phosphate => D-Glucosamine 6-phosphate. L-Glutamine + D-Fructose 6-phosphate <=> L-Glutamate + D-Glucosamine 6-phosphate (R00768, EC 2.6.1.16). Catalysed by glutamine---fructose-6-phosphate transaminase (isomerizing): NYR95_04205, glmS (NYR95_19040).
2) D-Glucosamine 6-phosphate <=> alpha-D-Glucosamine 1-phosphate. alpha-D-Glucosamine 1-phosphate <=> D-Glucosamine 6-phosphate (R02060, EC 5.4.2.10). Catalysed by phosphoglucosamine mutase: glmM (NYR95_14680).
3) alpha-D-Glucosamine 1-phosphate => N-Acetyl-alpha-D-glucosamine 1-phosphate. Acetyl-CoA + alpha-D-Glucosamine 1-phosphate <=> CoA + N-Acetyl-alpha-D-glucosamine 1-phosphate (R05332, EC 2.3.1.157). Catalysed by bifunctional UDP-N-acetylglucosamine pyrophosphorylase / glucosamine-1-phosphate N-acetyltransferase: glmU (NYR95_19090).
4) N-Acetyl-alpha-D-glucosamine 1-phosphate => UDP-N-acetyl-alpha-D-glucosamine. UTP + N-Acetyl-alpha-D-glucosamine 1-phosphate <=> Diphosphate + UDP-N-acetyl-alpha-D-glucosamine (R00416, EC 2.7.7.23). Catalysed by bifunctional UDP-N-acetylglucosamine pyrophosphorylase / glucosamine-1-phosphate N-acetyltransferase: glmU.
5) UDP-N-acetyl-alpha-D-glucosamine => UDP-N-acetyl-3-(1-carboxyvinyl)-D-glucosamine. Phosphoenolpyruvate + UDP-N-acetyl-alpha-D-glucosamine <=> UDP-N-acetyl-3-(1-carboxyvinyl)-D-glucosamine + Orthophosphate (R00660, EC 2.5.1.7). Catalysed by UDP-N-acetylglucosamine 1-carboxyvinyltransferase: murA (NYR95_08055).
6) UDP-N-acetyl-3-(1-carboxyvinyl)-D-glucosamine => UDP-N-acetylmuramate. UDP-N-acetylmuramate + NAD+ <=> UDP-N-acetyl-3-(1-carboxyvinyl)-D-glucosamine + NADH + H+ (R03191, EC 1.3.1.98). Catalysed by UDP-N-acetylmuramate dehydrogenase: murB (NYR95_10480). Alternatively: UDP-N-acetylmuramate + NADP+ <=> UDP-N-acetyl-3-(1-carboxyvinyl)-D-glucosamine + NADPH + H+ (R03192, EC 1.3.1.98). Catalysed by UDP-N-acetylmuramate dehydrogenase: murB.

[UDP-MurNAc biosynthesis, anhMurNAc => UDP-MurNAc (module M00996, complete in this genome)]
1) 1,6-Anhydro-N-acetyl-beta-muramate => N-Acetylmuramic acid 6-phosphate. ATP + 1,6-Anhydro-N-acetyl-beta-muramate + H2O <=> ADP + N-Acetylmuramic acid 6-phosphate (R12755, EC 2.7.1.170). Catalysed by anhydro-N-acetylmuramic acid kinase: NYR95_20595.
2) N-Acetylmuramic acid 6-phosphate => N-Acetylmuramate. N-Acetylmuramic acid 6-phosphate + H2O <=> N-Acetylmuramate + Orthophosphate (R11785, EC 3.1.3.105). Catalysed by N-acetyl-D-muramate 6-phosphate phosphatase: NYR95_12855.
3) N-Acetylmuramate => N-Acetylmuramic acid alpha-1-phosphate. N-Acetylmuramate + ATP <=> N-Acetylmuramic acid alpha-1-phosphate + ADP (R11024, EC 2.7.1.221). Catalysed by N-acetylmuramate 1-kinase: NYR95_15870.
4) N-Acetylmuramic acid alpha-1-phosphate => UDP-N-acetylmuramate. N-Acetylmuramic acid alpha-1-phosphate + UTP <=> UDP-N-acetylmuramate + Diphosphate (R11025, EC 2.7.7.99). Catalysed by N-acetyl-alpha-D-muramate 1-phosphate uridylyltransferase: NYR95_15875.

[UDP-Glc biosynthesis, Glc => UDP-Glc (module M00549, complete in this genome)]
1) alpha-D-Glucose => alpha-D-Glucose 6-phosphate. ATP + alpha-D-Glucose <=> ADP + alpha-D-Glucose 6-phosphate (R01786, EC 2.7.1.2). Catalysed by glucokinase: glk (NYR95_12115), NYR95_16110, NYR95_16455.
2) alpha-D-Glucose 6-phosphate <=> D-Glucose 1-phosphate. D-Glucose 1-phosphate <=> alpha-D-Glucose 6-phosphate (R00959, EC 5.4.2.2). Catalysed by phosphomannomutase / phosphoglucomutase: NYR95_18765, NYR95_20670.
3) D-Glucose 1-phosphate <=> UDP-glucose. UTP + D-Glucose 1-phosphate <=> Diphosphate + UDP-glucose (R00289, EC 2.7.7.9). Catalysed by UTP--glucose-1-phosphate uridylyltransferase: galU (NYR95_12400).

[GDP-Man biosynthesis, Fru-6P => GDP-Man (module M01000, complete in this genome)]
1) D-Fructose 6-phosphate <=> D-Mannose 6-phosphate. D-Mannose 6-phosphate <=> D-Fructose 6-phosphate (R00772, EC 5.3.1.8). Catalysed by mannose-1-phosphate guanylyltransferase / mannose-6-phosphate isomerase: NYR95_18770.
2) D-Mannose 6-phosphate <=> D-Mannose 1-phosphate (R01818, EC 5.4.2.8). Catalysed by phosphomannomutase / phosphoglucomutase: NYR95_18765, NYR95_20670.
3) D-Mannose 1-phosphate <=> GDP-mannose. GTP + D-Mannose 1-phosphate <=> Diphosphate + GDP-mannose (R00885, EC 2.7.7.13). Catalysed by mannose-1-phosphate guanylyltransferase / mannose-6-phosphate isomerase: NYR95_18770.

[UDP-GlcA/GalA biosynthesis, UDP-Glc => UDP-GlcA => UDP-GalA (module M00999, complete in this genome)]
1) UDP-glucose => UDP-glucuronate. UDP-glucose + H2O + 2 NAD+ <=> UDP-glucuronate + 2 NADH + 2 H+ (R00286, EC 1.1.1.22). Catalysed by UDPglucose 6-dehydrogenase: NYR95_09205.
2) UDP-glucuronate <=> UDP-D-galacturonate (R01385, EC 5.1.3.6). Catalysed by UDP-glucuronate 4-epimerase: NYR95_20650.

[Further reactions]
- N-Acetyl-D-glucosamine 6-phosphate => D-Glucosamine 6-phosphate. N-Acetyl-D-glucosamine 6-phosphate + H2O <=> D-Glucosamine 6-phosphate + Acetate (R02059, EC 3.5.1.25). Catalysed by N-acetylglucosamine-6-phosphate deacetylase: nagA (NYR95_04210).
- N-Acetyl-D-glucosamine => N-Acetyl-alpha-D-glucosamine 1-phosphate. N-Acetyl-D-glucosamine + ATP <=> N-Acetyl-alpha-D-glucosamine 1-phosphate + ADP (R08968, EC 2.7.1.162, 2.7.1.-). Catalysed by N-acetylmuramate 1-kinase: NYR95_15870.
- Chitobiose => N-Acetyl-D-glucosamine. Chitobiose + H2O <=> 2 N-Acetyl-D-glucosamine (R00022, EC 3.2.1.52). Catalysed by beta-N-acetylhexosaminidase: nagZ (NYR95_08155); hexosaminidase: NYR95_16130.
- alpha-D-Glucose 6-phosphate <=> beta-D-Fructose 6-phosphate (R02740, EC 5.3.1.9). Catalysed by glucose-6-phosphate isomerase: pgi (NYR95_10405).
- alpha-D-Glucose 6-phosphate <=> D-Fructose 6-phosphate (R13199, EC 5.3.1.9). Catalysed by glucose-6-phosphate isomerase: pgi.
- 1,4-beta-D-Xylan => D-Xylose. D-Xylose + 1,4-beta-D-Xylan <=> 1,4-beta-D-Xylan + H2O (R01433, EC 3.2.1.37). Catalysed by xylan 1,4-beta-xylosidase: NYR95_07070, NYR95_21395, NYR95_22085, NYR95_22315.
- Arabinan => L-Arabinose. Arabinan + H2O <=> Arabinan + L-Arabinose (R01762, EC 3.2.1.55). Catalysed by alpha-L-arabinofuranosidase: NYR95_07135.
- D-Mannose => D-Mannose 6-phosphate. Protein N(pi)-phospho-L-histidine + D-Mannose <=> Protein histidine + D-Mannose 6-phosphate (R02630, EC 2.7.1.191). Catalysed by mannose PTS system EIIA component: NYR95_07995.
- D-Fructose => D-Fructose 6-phosphate. ATP + D-Fructose <=> ADP + D-Fructose 6-phosphate (R00760, EC 2.7.1.4). Catalysed by fructokinase: NYR95_09235.

[Other genes on the map]
- NYR95_11965: nucleotide sugar dehydrogenase [K02474; EC 1.1.1.136, 1.1.1.-]

[Modules complete in this genome]
- UDP-Glc biosynthesis, Glc => UDP-Glc (M00549)
- UDP-GlcNAc biosynthesis, prokaryotes, Fru-6P => UDP-GlcNAc (M00909)
- UDP-MurNAc biosynthesis, Fru-6P => UDP-MurNAc (M00995)
- UDP-GlcA/GalA biosynthesis, UDP-Glc => UDP-GlcA => UDP-GalA (M00999)
- UDP-MurNAc biosynthesis, anhMurNAc => UDP-MurNAc (M00996)
- GDP-Man biosynthesis, Fru-6P => GDP-Man (M01000)
